Citrate cycle (TCA cycle) - Siccibacter colletis
KEGG pathway scol00020
Organism: Siccibacter colletis (Prokaryotes > Bacteria > Enterobacteria > Siccibacter)
Genes are placed on KEGG's reference pathway by orthology. The organism may not use every step.
Class: Metabolism > Carbohydrate metabolism

The citrate cycle (TCA cycle, Krebs cycle) is an important aerobic pathway for the final steps of the oxidation of carbohydrates and fatty acids. The cycle starts with acetyl-CoA, the activated form of acetate, derived from glycolysis and pyruvate oxidation for carbohydrates and from beta oxidation of fatty acids. The two-carbon acetyl group in acetyl-CoA is transferred to the four-carbon compound of oxaloacetate to form the six-carbon compound of citrate. In a series of reactions two carbons in citrate are oxidized to CO2 and the reaction pathway supplies NADH for use in the oxidative phosphorylation and other metabolic processes. The pathway also supplies important precursor metabolites including 2-oxoglutarate. At the end of the cycle the remaining four-carbon part is transformed back to oxaloacetate. According to the genome sequence data, many organisms seem to lack genes for the full cycle, but contain genes for specific segments.

Citrate cycle (TCA cycle, Krebs cycle) (module M00009, complete in this genome)
1) Acetyl-CoA + Oxaloacetate <=> Citrate. Citrate + CoA <=> Acetyl-CoA + H2O + Oxaloacetate (R00351, EC 2.3.3.1). Catalysed by citrate synthase: KFZ77_05675.
2) Citrate <=> Isocitrate. Citrate <=> cis-Aconitate + H2O (R01325, EC 4.2.1.3). Catalysed by aconitate hydratase 2 / 2-methylisocitrate dehydratase: acnB (KFZ77_03645); aconitate hydratase A / 2-methylisocitrate dehydratase: acnA (KFZ77_10645). Then: Isocitrate <=> cis-Aconitate + H2O (R01900, EC 4.2.1.3). Catalysed by aconitate hydratase 2 / 2-methylisocitrate dehydratase: acnB; aconitate hydratase A / 2-methylisocitrate dehydratase: acnA. Alternatively: Citrate <=> Isocitrate (R01324, EC 4.2.1.3). Catalysed by aconitate hydratase 2 / 2-methylisocitrate dehydratase: acnB; aconitate hydratase A / 2-methylisocitrate dehydratase: acnA.
3) Isocitrate => 2-Oxoglutarate. Isocitrate + NADP+ <=> Oxalosuccinate + NADPH + H+ (R01899, EC 1.1.1.42). Catalysed by isocitrate dehydrogenase: icd (KFZ77_07585). Then: Oxalosuccinate <=> 2-Oxoglutarate + CO2 (R00268, EC 1.1.1.42). Catalysed by isocitrate dehydrogenase: icd. Alternatively: Isocitrate + NADP+ <=> 2-Oxoglutarate + CO2 + NADPH + H+ (R00267, EC 1.1.1.42). Catalysed by isocitrate dehydrogenase: icd.
4) 2-Oxoglutarate + Enzyme N6-(lipoyl)lysine => [Dihydrolipoyllysine-residue succinyltransferase] S-succinyldihydrolipoyllysine. 2-Oxoglutarate + Thiamin diphosphate <=> 3-Carboxy-1-hydroxypropyl-ThPP + CO2 (R00621, EC 1.2.4.2). Catalysed by 2-oxoglutarate dehydrogenase E1 component: sucA (KFZ77_05700). Then: 3-Carboxy-1-hydroxypropyl-ThPP + Enzyme N6-(lipoyl)lysine <=> [Dihydrolipoyllysine-residue succinyltransferase] S-succinyldihydrolipoyllysine + Thiamin diphosphate (R03316, EC 1.2.4.2). Catalysed by 2-oxoglutarate dehydrogenase E1 component: sucA. Alternatively: 2-Oxoglutarate + Enzyme N6-(lipoyl)lysine <=> [Dihydrolipoyllysine-residue succinyltransferase] S-succinyldihydrolipoyllysine + CO2 (R01700, EC 1.2.4.2). Catalysed by 2-oxoglutarate dehydrogenase E1 component: sucA.
5) [Dihydrolipoyllysine-residue succinyltransferase] S-succinyldihydrolipoyllysine <=> Succinyl-CoA + Enzyme N6-(dihydrolipoyl)lysine. Succinyl-CoA + Enzyme N6-(dihydrolipoyl)lysine <=> CoA + [Dihydrolipoyllysine-residue succinyltransferase] S-succinyldihydrolipoyllysine (R02570, EC 2.3.1.61). Catalysed by 2-oxoglutarate dehydrogenase E2 component (dihydrolipoamide succinyltransferase): odhB (KFZ77_05705).
6) Enzyme N6-(dihydrolipoyl)lysine <=> Enzyme N6-(lipoyl)lysine. Enzyme N6-(dihydrolipoyl)lysine + NAD+ <=> Enzyme N6-(lipoyl)lysine + NADH + H+ (R07618, EC 1.8.1.4). Catalysed by dihydrolipoyl dehydrogenase: lpdA (KFZ77_03635).
7) Succinyl-CoA <=> Succinate. ATP + Succinate + CoA <=> ADP + Orthophosphate + Succinyl-CoA (R00405, EC 6.2.1.5). Catalysed by succinyl-CoA synthetase alpha subunit: sucD (KFZ77_05715); succinyl-CoA synthetase beta subunit: sucC (KFZ77_05710).
8) Succinate <=> Fumarate. Quinone + Succinate <=> Hydroquinone + Fumarate (R02164, EC 1.3.5.1). Catalysed by succinate dehydrogenase flavoprotein subunit: sdhA (KFZ77_05690); succinate dehydrogenase iron-sulfur subunit: KFZ77_05695; succinate dehydrogenase cytochrome b subunit: sdhC (KFZ77_05680); succinate dehydrogenase membrane anchor subunit: sdhD (KFZ77_05685); succinate dehydrogenase flavoprotein subunit: frdA (KFZ77_17380); succinate dehydrogenase iron-sulfur subunit: KFZ77_17385; succinate dehydrogenase subunit C: frdC (KFZ77_17390); succinate dehydrogenase subunit D: frdD (KFZ77_17395).
9) Fumarate <=> (S)-Malate. (S)-Malate <=> Fumarate + H2O (R01082, EC 4.2.1.2). Catalysed by fumarate hydratase, class I: KFZ77_08545; fumarate hydratase, class II: fumC (KFZ77_08550).
10) (S)-Malate => Oxaloacetate. (S)-Malate + NAD+ <=> Oxaloacetate + NADH + H+ (R00342, EC 1.1.1.37). Catalysed by malate dehydrogenase: mdh (KFZ77_02100). Alternatively: (S)-Malate + Quinone <=> Oxaloacetate + Hydroquinone (R00361, EC 1.1.5.4). Catalysed by malate dehydrogenase (quinone): mqo (KFZ77_13350).

Pyruvate oxidation, pyruvate => acetyl-CoA (module M00307, complete in this genome)
1) Pyruvate + Thiamin diphosphate => 2-(alpha-Hydroxyethyl)thiamine diphosphate. Pyruvate + Thiamin diphosphate <=> 2-(alpha-Hydroxyethyl)thiamine diphosphate + CO2 (R00014, EC 1.2.4.1). Catalysed by pyruvate dehydrogenase E1 component: aceE (KFZ77_03625).
2) 2-(alpha-Hydroxyethyl)thiamine diphosphate + Enzyme N6-(lipoyl)lysine <=> [Dihydrolipoyllysine-residue acetyltransferase] S-acetyldihydrolipoyllysine + Thiamin diphosphate (R03270, EC 1.2.4.1). Catalysed by pyruvate dehydrogenase E1 component: aceE.
3) [Dihydrolipoyllysine-residue acetyltransferase] S-acetyldihydrolipoyllysine <=> Acetyl-CoA + Enzyme N6-(dihydrolipoyl)lysine. Acetyl-CoA + Enzyme N6-(dihydrolipoyl)lysine <=> CoA + [Dihydrolipoyllysine-residue acetyltransferase] S-acetyldihydrolipoyllysine (R02569, EC 2.3.1.12). Catalysed by pyruvate dehydrogenase E2 component (dihydrolipoyllysine-residue acetyltransferase): aceF (KFZ77_03630).
* Alternative to steps 1-3: Pyruvate => Acetyl-CoA. Pyruvate + CoA + NAD+ <=> Acetyl-CoA + CO2 + NADH + H+ (R00209, EC 1.2.1.104). Catalysed by pyruvate dehydrogenase E1 component: aceE; dihydrolipoyl dehydrogenase: lpdA; pyruvate dehydrogenase E2 component (dihydrolipoyllysine-residue acetyltransferase): aceF. Alternatively: 2 Reduced ferredoxin + Acetyl-CoA + CO2 + 2 H+ <=> 2 Oxidized ferredoxin + Pyruvate + CoA (R01196, EC 1.2.7.1). Catalysed by pyruvate-ferredoxin/flavodoxin oxidoreductase: nifJ (KFZ77_09990). Alternatively: Pyruvate + CoA + Oxidized flavodoxin <=> Acetyl-CoA + CO2 + Reduced flavodoxin (R10866, EC 1.2.8.1). Catalysed by pyruvate-ferredoxin/flavodoxin oxidoreductase: nifJ.
4) Enzyme N6-(dihydrolipoyl)lysine <=> Enzyme N6-(lipoyl)lysine. Reaction R07618 (lpdA), as in step 6 of module M00009.

Further reactions
* Oxaloacetate => Phosphoenolpyruvate. ATP + Oxaloacetate <=> ADP + Phosphoenolpyruvate + CO2 (R00341, EC 4.1.1.49). Catalysed by phosphoenolpyruvate carboxykinase (ATP): pckA (KFZ77_01395).

Compounds on the reference map, across all species
Pyruvate; Acetyl-CoA; 2-Oxoglutarate; Oxaloacetate; Succinate; Thiamin diphosphate; Phosphoenolpyruvate; Succinyl-CoA; Fumarate; (S)-Malate; Citrate; Isocitrate; cis-Aconitate; 2-(alpha-Hydroxyethyl)thiamine diphosphate; Oxalosuccinate; 3-Carboxy-1-hydroxypropyl-ThPP; Enzyme N6-(lipoyl)lysine; Enzyme N6-(dihydrolipoyl)lysine; [Dihydrolipoyllysine-residue succinyltransferase] S-succinyldihydrolipoyllysine; [Dihydrolipoyllysine-residue acetyltransferase] S-acetyldihydrolipoyllysine

Modules complete in this genome
* Citrate cycle, first carbon oxidation, oxaloacetate => 2-oxoglutarate (M00010)
* Citrate cycle, second carbon oxidation, 2-oxoglutarate => oxaloacetate (M00011)
* Gluconeogenesis, oxaloacetate => fructose-6P (M00003)
* Citrate cycle (TCA cycle, Krebs cycle) (M00009)
* Pyruvate oxidation, pyruvate => acetyl-CoA (M00307)

Related pathways
* Glycolysis / Gluconeogenesis; Ascorbate and aldarate metabolism; Fatty acid biosynthesis; Fatty acid degradation; Oxidative phosphorylation; Arginine biosynthesis; Alanine, aspartate and glutamate metabolism; Valine, leucine and isoleucine degradation; Tyrosine metabolism; D-Amino acid metabolism; Glyoxylate and dicarboxylate metabolism
